Pathway: Folate biosynthesis - Panthera pardus (leopard)
KEGG pathway ppad00790
Organism: Panthera pardus (leopard) (Eukaryotes > Animals > Mammals > Carnivora)
Derived from the reference map by orthology, which does not show that the pathway is active here.
Class: Metabolism > Metabolism of cofactors and vitamins

Tetrahydrobiopterin biosynthesis, GTP => BH4 (module M00842, complete in this genome)
Step 1: GTP => Formamidopyrimidine nucleoside triphosphate. GTP + H2O <=> Formamidopyrimidine nucleoside triphosphate (R00428, EC 3.5.4.16). Catalysed by GTP cyclohydrolase IA: GCH1 (109268442).
Step 2: Formamidopyrimidine nucleoside triphosphate => 2,5-Diaminopyrimidine nucleoside triphosphate. Formamidopyrimidine nucleoside triphosphate + H2O <=> 2,5-Diaminopyrimidine nucleoside triphosphate + Formate (R05046, EC 3.5.4.16). Catalysed by GTP cyclohydrolase IA: GCH1.
Step 3: 2,5-Diaminopyrimidine nucleoside triphosphate <=> 2,5-Diamino-6-(5'-triphosphoryl-3',4'-trihydroxy-2'-oxopentyl)-amino-4-oxopyrimidine (R05048, EC 3.5.4.16). Catalysed by GTP cyclohydrolase IA: GCH1.
Step 4: 2,5-Diamino-6-(5'-triphosphoryl-3',4'-trihydroxy-2'-oxopentyl)-amino-4-oxopyrimidine => 7,8-Dihydroneopterin 3'-triphosphate. 7,8-Dihydroneopterin 3'-triphosphate + H2O <=> 2,5-Diamino-6-(5'-triphosphoryl-3',4'-trihydroxy-2'-oxopentyl)-amino-4-oxopyrimidine (R04639, EC 3.5.4.16). Catalysed by GTP cyclohydrolase IA: GCH1.
Step 5: 7,8-Dihydroneopterin 3'-triphosphate => 6-Pyruvoyltetrahydropterin. 7,8-Dihydroneopterin 3'-triphosphate <=> 6-Pyruvoyltetrahydropterin + Triphosphate (R04286, EC 4.2.3.12). Catalysed by 6-pyruvoyltetrahydropterin/6-carboxytetrahydropterin synthase: PTS (109278647).
Step 6: 6-Pyruvoyltetrahydropterin => Tetrahydrobiopterin. Tetrahydrobiopterin + 2 NADP+ <=> 6-Pyruvoyltetrahydropterin + 2 NADPH + 2 H+ (R08208, EC 1.1.1.153). Catalysed by sepiapterin reductase: SPR (109262806).

Molybdenum cofactor biosynthesis, GTP => molybdenum cofactor (module M00880, complete in this genome)
Step 1: GTP => (8S)-3',8-Cyclo-7,8-dihydroguanosine 5'-triphosphate. GTP + S-Adenosyl-L-methionine + Reduced acceptor <=> (8S)-3',8-Cyclo-7,8-dihydroguanosine 5'-triphosphate + 5'-Deoxyadenosine + L-Methionine + Acceptor (R09394, EC 4.1.99.22). Catalysed by GTP 3',8-cyclase / cyclic pyranopterin monophosphate synthase: MOCS1 (109271578).
Step 2: (8S)-3',8-Cyclo-7,8-dihydroguanosine 5'-triphosphate => Precursor Z. (8S)-3',8-Cyclo-7,8-dihydroguanosine 5'-triphosphate + H2O <=> Precursor Z + Diphosphate (R11372, EC 4.6.1.17). Catalysed by GTP 3',8-cyclase / cyclic pyranopterin monophosphate synthase: MOCS1.
Step 3: Precursor Z => Molybdopterin. Precursor Z + 2 Thiocarboxy-[sulfur-carrier protein] <=> Molybdopterin + 2 Sulfur-carrier protein (R09395, EC 2.8.1.12). Catalysed by molybdopterin synthase catalytic subunit: MOCS2 (109275897).
Step 4: Molybdopterin => Adenylated molybdopterin. ATP + Molybdopterin <=> Diphosphate + Adenylated molybdopterin (R09726, EC 2.7.7.75). Catalysed by gephyrin: GPHN (109268299).
Step 5: Adenylated molybdopterin => Molybdoenzyme molybdenum cofactor. Adenylated molybdopterin + Molybdate <=> Molybdoenzyme molybdenum cofactor + AMP + H2O (R09735, EC 2.10.1.1). Catalysed by gephyrin: GPHN.

Tetrahydrofolate biosynthesis, GTP => THF (module M00126, partly present)
Step 1: GTP => Formamidopyrimidine nucleoside triphosphate. Reaction R00428 (GCH1), as in step 1 of module M00842.
Step 2: Formamidopyrimidine nucleoside triphosphate => 2,5-Diaminopyrimidine nucleoside triphosphate. Reaction R05046 (GCH1), as in step 2 of module M00842.
Step 3: 2,5-Diaminopyrimidine nucleoside triphosphate => 2,5-Diamino-6-(5'-triphosphoryl-3',4'-trihydroxy-2'-oxopentyl)-amino-4-oxopyrimidine. Reaction R05048 (GCH1), as in step 3 of module M00842.
Step 4: 2,5-Diamino-6-(5'-triphosphoryl-3',4'-trihydroxy-2'-oxopentyl)-amino-4-oxopyrimidine => 7,8-Dihydroneopterin 3'-triphosphate. Reaction R04639 (GCH1), as in step 4 of module M00842.
Step 5: 7,8-Dihydroneopterin 3'-triphosphate => Dihydroneopterin phosphate. Reaction R04638. No gene is listed for this step.
Step 6: Dihydroneopterin phosphate => 7,8-Dihydroneopterin. Reaction R04621. No gene is listed for this step.
  Alternative to steps 5-6: 7,8-Dihydroneopterin 3'-triphosphate => 7,8-Dihydroneopterin. 7,8-Dihydroneopterin 3'-triphosphate + 3 H2O <=> 7,8-Dihydroneopterin + 3 Orthophosphate (R04620, EC 3.1.3.1). Catalysed by alkaline phosphatase: ALPI (109264717), ALPL (109274264).
Step 7: 7,8-Dihydroneopterin => 6-(Hydroxymethyl)-7,8-dihydropterin. Reaction R03504. No gene is listed for this step.
Step 8: 6-(Hydroxymethyl)-7,8-dihydropterin => 6-Hydroxymethyl-7,8-dihydropterin diphosphate. Reaction R03503. No gene is listed for this step.
Step 9: From the product of step 7: 6-(Hydroxymethyl)-7,8-dihydropterin => Dihydropteroate. Reaction R03066. No gene is listed for this step.
Step 10: From the product of step 8: 6-Hydroxymethyl-7,8-dihydropterin diphosphate => Dihydropteroate. Reaction R03067. No gene is listed for this step.
Step 11: Dihydropteroate => Dihydrofolate. ATP + Dihydropteroate + L-Glutamate <=> ADP + Orthophosphate + Dihydrofolate (R02237, EC 6.3.2.17). Catalysed by folylpolyglutamate synthase: FPGS (109250113).
Step 12: Dihydrofolate <=> Tetrahydrofolate. Tetrahydrofolate + NAD+ <=> Dihydrofolate + NADH + H+ (R00936, EC 1.5.1.3). Catalysed by dihydrofolate reductase: DHFR (109274921). Alternatively: Tetrahydrofolate + NADP+ <=> Dihydrofolate + NADPH + H+ (R00939, EC 1.5.1.3). Catalysed by dihydrofolate reductase: DHFR.

Further reactions
  7,8-Dihydroneopterin 3'-triphosphate => 6-Carboxy-5,6,7,8-tetrahydropterin. 7,8-Dihydroneopterin 3'-triphosphate + H2O <=> 6-Carboxy-5,6,7,8-tetrahydropterin + Acetaldehyde + Triphosphate (R09959, EC 4.1.2.50). Catalysed by 6-pyruvoyltetrahydropterin/6-carboxytetrahydropterin synthase: PTS.
  Dihydrofolate <=> Folate. Dihydrofolate + NAD+ <=> Folate + NADH + H+ (R02235, EC 1.5.1.3). Catalysed by dihydrofolate reductase: DHFR.
  Folate => Tetrahydrofolate. Tetrahydrofolate + 2 NAD+ <=> Folate + 2 NADH + 2 H+ (R00937, EC 1.5.1.3). Catalysed by dihydrofolate reductase: DHFR.
  Tetrahydrofolate <=> THF-L-glutamate. ATP + Tetrahydrofolate + L-Glutamate <=> ADP + Orthophosphate + THF-L-glutamate (R00942, EC 6.3.2.17). Catalysed by folylpolyglutamate synthase: FPGS.
  Folate => Tetrahydrofolate. Tetrahydrofolate + 2 NADP+ <=> Folate + 2 NADPH + 2 H+ (R00940, EC 1.5.1.3). Catalysed by dihydrofolate reductase: DHFR.
  Dihydrofolate <=> Folate. Dihydrofolate + NADP+ <=> Folate + NADPH + H+ (R02236, EC 1.5.1.3). Catalysed by dihydrofolate reductase: DHFR.
  6-Pyruvoyltetrahydropterin => 6-Lactoyl-5,6,7,8-tetrahydropterin. 6-Lactoyl-5,6,7,8-tetrahydropterin + NADP+ <=> 6-Pyruvoyltetrahydropterin + NADPH + H+ (R04285, EC 1.1.1.184, 1.1.1.21). Catalysed by aldehyde reductase: AKR1B1 (109269032); carbonyl reductase 1: 109249662, 109249663, 109249756, 109249758, 109249759, 109249763.
  6-Lactoyl-5,6,7,8-tetrahydropterin => Tetrahydrobiopterin. Tetrahydrobiopterin + NADP+ <=> 6-Lactoyl-5,6,7,8-tetrahydropterin + NADPH + H+ (R01813, EC 1.1.1.153). Catalysed by sepiapterin reductase: SPR.
  Tetrahydrobiopterin => 4a-Hydroxytetrahydrobiopterin. L-Phenylalanine + Tetrahydrobiopterin + Oxygen <=> L-Tyrosine + 4a-Hydroxytetrahydrobiopterin (R07211, EC 1.14.16.1). Catalysed by phenylalanine-4-hydroxylase: PAH (109265422).
  4a-Hydroxytetrahydrobiopterin => Dihydrobiopterin. 4a-Hydroxytetrahydrobiopterin <=> Dihydrobiopterin + H2O (R04734, EC 4.2.1.96). Catalysed by 4a-hydroxytetrahydrobiopterin dehydratase: PCBD2 (109250841), PCBD1 (109264374).
  Dihydrobiopterin <=> Tetrahydrobiopterin. Dihydrobiopterin + NADH + H+ <=> Tetrahydrobiopterin + NAD+ (R01793, EC 1.5.1.34). Catalysed by dihydropteridine reductase: QDPR (109269618).
  Tetrahydrobiopterin => 4a-Hydroxytetrahydrobiopterin. L-Tyrosine + Tetrahydrobiopterin + Oxygen <=> 3,4-Dihydroxy-L-phenylalanine + 4a-Hydroxytetrahydrobiopterin (R07212, EC 1.14.16.2). Catalysed by tyrosine 3-monooxygenase: TH (109259420).
  Tetrahydrobiopterin => 4a-Hydroxytetrahydrobiopterin. L-Tryptophan + Tetrahydrobiopterin + Oxygen <=> 5-Hydroxy-L-tryptophan + 4a-Hydroxytetrahydrobiopterin (R07213, EC 1.14.16.4). Catalysed by tryptophan 5-monooxygenase: TPH2 (109270520), TPH1 (109271211).
  Dihydrobiopterin <=> Tetrahydrobiopterin. Dihydrobiopterin + NADPH + H+ <=> Tetrahydrobiopterin + NADP+ (R01794, EC 1.5.1.34). Catalysed by dihydropteridine reductase: QDPR.
  7,8-Dihydrobiopterin => Tetrahydrobiopterin. Tetrahydrobiopterin + NADP+ <=> 7,8-Dihydrobiopterin + NADPH + H+ (R11765, EC 1.5.1.3). Catalysed by dihydrofolate reductase: DHFR.
  Sepiapterin => 7,8-Dihydrobiopterin. 7,8-Dihydrobiopterin + NADP+ <=> Sepiapterin + NADPH + H+ (R02975, EC 1.1.1.153, 1.1.1.184). Catalysed by sepiapterin reductase: SPR; carbonyl reductase 1: 109249662, 109249663, 109249756, 109249758, 109249759, 109249763.
  6-Pyruvoyltetrahydropterin => 6-(1'-Hydroxy-2'-oxopropyl)-tetrahydropterin. 6-(1'-Hydroxy-2'-oxopropyl)-tetrahydropterin + NADP+ <=> 6-Pyruvoyltetrahydropterin + NADPH + H+ (R11763, EC 1.1.1.153, 1.1.1.213). Catalysed by sepiapterin reductase: SPR; aldo-keto reductase family 1 member C3: 109273789.
  6-(1'-Hydroxy-2'-oxopropyl)-tetrahydropterin => Tetrahydrobiopterin. Tetrahydrobiopterin + NADP+ <=> 6-(1'-Hydroxy-2'-oxopropyl)-tetrahydropterin + NADPH + H+ (R11764, EC 1.1.1.21). Catalysed by aldehyde reductase: AKR1B1.
  Molybdoenzyme molybdenum cofactor => Thio-molybdenum cofactor. Molybdoenzyme molybdenum cofactor + L-Cysteine + Reduced acceptor + H+ <=> Thio-molybdenum cofactor + L-Alanine + H2O + Acceptor (R11583, EC 2.8.1.9). Catalysed by molybdenum cofactor sulfurtransferase: MOCOS (109276403).
  THF-polyglutamate <=> THF-polyglutamate. ATP + THF-polyglutamate(n) + L-Glutamate <=> ADP + Orthophosphate + THF-polyglutamate(n+1) (R04241, EC 6.3.2.17). Catalysed by folylpolyglutamate synthase: FPGS.
  THF-polyglutamate => Tetrahydrofolate. THF-polyglutamate + (n-1) H2O <=> Tetrahydrofolate + (n-1) L-Glutamate (R04242, EC 3.4.19.9). Catalysed by gamma-glutamyl hydrolase: GGH (109250251).

Modules complete in this genome
  Tetrahydrobiopterin biosynthesis, GTP => BH4 (M00842)
  Molybdenum cofactor biosynthesis, GTP => molybdenum cofactor (M00880)
